L-cysteine biosynthesis in Anaerotignum faecicola

Class: Amino-acid biosynthesis. Proteins placed by automatic annotation (unreviewed entries).

Sub-pathway: L-cysteine from L-serine
Step 1 of 2: serine O-acetyltransferase (EC 2.3.1.30). Genes: KGMB03357_17150 (A0A401LF36)
  L-serine + acetyl-CoA = O-acetyl-L-serine + CoA [RHEA:24560]
Step 2 of 2: cysteine synthase (EC 2.5.1.47). Genes: cysK2 (KGMB03357_05630, A0A401LBP6)
  O-acetyl-L-serine + hydrogen sulfide = L-cysteine + acetate [RHEA:14829]
